External stimuli response > symbiont > arbuscule branching > GRAS transcription factor (RAM1)
Lonicera japonica, MapMan bin assignment (PLAZA 5.0)

Identifier: 26.10.2.1
Parent bin: External stimuli response > symbiont > arbuscule branching

Genes assigned to this bin (2):
- Lju41C55T5
- Lj7C612T10
